Phosphatidylethanolamine biosynthesis in Takifugu rubripes

Class: Phospholipid metabolism. Proteins placed by automatic annotation (unreviewed entries).

Sub-pathway: phosphatidylethanolamine from CDP-diacylglycerol
Step 2 of 2: phosphatidylserine decarboxylase (EC 4.1.1.65). Genes: pisd (H2THZ1)
  a 1,2-diacyl-sn-glycero-3-phospho-L-serine + H(+) = a 1,2-diacyl-sn-glycero-3-phosphoethanolamine + CO2 [RHEA:20828]

Not placed at a step:
Other members. Genes: LOC101064308 (H2TRM4), pcyt2 (H2TYI1)
